1-deoxy-D-xylulose 5-phosphate biosynthesis in Solimicrobium silvestre

Class: Metabolic intermediate biosynthesis. Proteins placed by automatic annotation (unreviewed entries).

Sub-pathway: 1-deoxy-D-xylulose 5-phosphate from D-glyceraldehyde 3-phosphate and pyruvate
Step 1 of 1: 1-deoxy-D-xylulose-5-phosphate synthase (EC 2.2.1.7). Genes: dxs (S2091_3670, A0A2S9GV17)
  D-glyceraldehyde 3-phosphate + pyruvate + H(+) = 1-deoxy-D-xylulose 5-phosphate + CO2 [RHEA:12605]
